EMBL GEMs Acinetobacter gyllenbergii NIPH 230: Oxidative Phosphorylation
Organism: Acinetobacter gyllenbergii NIPH 230
31 reactions and 54 genes.
The model file names no subsystems; reactions are grouped by the subsystem or pathway that their identifiers have in BiGG, VMH, KEGG or MetaCyc, so a group may be only a fragment of its pathway.

1. ATP synthase (four protons for one ATP) (periplasm), EC 3.6.3.14
   ADP [cytosol] + Phosphate [cytosol] + 4 H+ [periplasm] → ATP [cytosol] + 3 H+ [cytosol] + H2O [cytosol]
   Genes: atpE [WP_000424060_1] and NG55_RS19360 [WP_004656515_1] and atpD [WP_004656517_1] and atpA [WP_004656522_1] and NG55_RS19335 [WP_004656525_1] and atpG [WP_005240419_1] and NG55_RS19340 [WP_016542588_1] and WP_023270998.1

2. Cytochrome oxidase bd (ubiquinol-8: 2 protons)
   2 H+ [cytosol] + 0.5 O2 [cytosol] + Ubiquinol-8 [cytosol] → H2O [cytosol] + Ubiquinone-8 [cytosol] + 2 H+ [extracellular space]
   Genes: WP_016539944.1 and NG55_RS01425 [WP_016539945_1]

3. Cytochrome oxidase bd (ubiquinol-8: 2 protons) (periplasm)
   2 H+ [cytosol] + 0.5 O2 [cytosol] + Ubiquinol-8 [cytosol] → H2O [cytosol] + Ubiquinone-8 [cytosol] + 2 H+ [periplasm]
   Genes: (WP_016539944.1 and NG55_RS01425 [WP_016539945_1]) or (WP_016542119.1 and WP_023269763.1)

4. Cytochrome oxidase bo3 (ubiquinol-8: 2.5 protons)
   2.5 H+ [cytosol] + 0.5 O2 [cytosol] + Ubiquinol-8 [cytosol] → H2O [cytosol] + Ubiquinone-8 [cytosol] + 2.5 H+ [extracellular space]
   Genes: cyoB [WP_004806017_1] and NG55_RS03495 [WP_005242336_1] and cyoC [WP_005274296_1] and cyoA [WP_016540973_1]

5. Cytochrome oxidase bo3 (ubiquinol-8: 4 protons) (periplasm)
   4 H+ [cytosol] + 0.5 O2 [cytosol] + Ubiquinol-8 [cytosol] → H2O [cytosol] + Ubiquinone-8 [cytosol] + 4 H+ [periplasm]
   Genes: cyoB [WP_004806017_1] and NG55_RS03495 [WP_005242336_1] and cyoC [WP_005274296_1] and cyoA [WP_016540973_1]

6. Glucose dehydrogenase (ubiquinone-8 as acceptor)
   Ubiquinone-8 [cytosol] + D-Glucose [extracellular space] + H2O [extracellular space] → Ubiquinol-8 [cytosol] + D-Gluconate [extracellular space] + H+ [extracellular space]
   Genes: WP_023271391.1

7. Glucose dehydrogenase (ubiquinone-8 as acceptor) (periplasm)
   Ubiquinone-8 [cytosol] + D-Glucose [periplasm] + H2O [periplasm] → Ubiquinol-8 [cytosol] + D-Gluconate [periplasm] + H+ [periplasm]
   Genes: WP_016542229.1 or WP_023271391.1

8. D-lactate dehydrogenase
   D-Lactate + Ubiquinone-8 → Pyruvate + Ubiquinol-8  (cytosol)
   Genes: WP_023271023.1

9. L-Lactate dehydrogenase (ubiquinone), EC 1.1.2.3
   L-Lactate + Ubiquinone-8 → Pyruvate + Ubiquinol-8  (cytosol)
   Genes: WP_016540545.1 or lldD [WP_023271024_1]

10. NADH dehydrogenase (ubiquinone-8 & 3 protons) (periplasm), EC 1.6.5.3
   4 H+ [cytosol] + NADH [cytosol] + Ubiquinone-8 [cytosol] → NAD+ [cytosol] + Ubiquinol-8 [cytosol] + 3 H+ [periplasm]
   Genes: NG55_RS13710 [WP_004638049_1] and nuoK [WP_004655436_1] and nuoH [WP_004655440_1] and nuoC [WP_004655448_1] and ndhC [WP_016541635_1] and nuoE [WP_016541636_1] and nuoF [WP_016541637_1] and nuoG [WP_016541638_1] and nuoI [WP_016541639_1] and WP_016541640.1 and nuoM [WP_016541642_1] and nuoN [WP_016541643_1] and WP_023270729.1

11. NADH dehydrogenase (ubiquinone-8 )
   H+ + NADH + Ubiquinone-8 → NAD+ + Ubiquinol-8  (cytosol)
   Genes: NG55_RS12145 [WP_016541262_1]

12. NADPH Quinone Reductase (Ubiquinone-8)
   H+ + NADPH + Ubiquinone-8 → NADP+ + Ubiquinol-8  (cytosol)
   Genes: WP_005206911.1 or WP_023271230.1

13. NAD transhydrogenase, EC 1.6.1.3
   NAD+ + NADPH → NADH + NADP+  (cytosol)
   Genes: WP_023269503.1 or (WP_004655715.1 and WP_023270789.1)

14. Quinol monooxygenase (Ubiquinol-8)
   2 O2 + Ubiquinol-8 → 2 H+ + 2 Superoxide anion + Ubiquinone-8  (cytosol)
   Genes: WP_023271229.1

15. QRr
   H+ + NADPH + Ubiquinone → NADP+ + Ubiquinol  (cytosol)
   Genes: WP_023269714.1

16. Succinate dehydrogenase (irreversible)
   Ubiquinone-8 + Succinate → Fumarate + Ubiquinol-8  (cytosol)
   Genes: sdhD [WP_004652198_1] and NG55_RS15290 [WP_004664446_1] and WP_005208479.1 and NG55_RS15295 [WP_016541336_1]

17. Tetrathionate Dehydrogenase ubiquinone 8  periplasm
   Ubiquinol-8 [cytosol] + Tetrathionate [periplasm] → Ubiquinone-8 [cytosol] + 2 H+ [periplasm] + 2 Thiosulfate [periplasm]

18. NAD(P) transhydrogenase, EC 1.6.1.1
   NADH [cytosol] + NADP+ [cytosol] + 2 H+ [extracellular space] → 2 H+ [cytosol] + NAD+ [cytosol] + NADPH [cytosol]
   Genes: WP_004655715.1 and WP_023270789.1

19. NAD(P) transhydrogenase (periplasm), EC 1.6.1.1
   NADH [cytosol] + NADP+ [cytosol] + 2 H+ [periplasm] → 2 H+ [cytosol] + NAD+ [cytosol] + NADPH [cytosol]
   Genes: WP_004655715.1 and WP_023270789.1

20. Thioredoxin reductase (NADPH), EC 1.8.1.9
   H+ + NADPH + Oxidized thioredoxin → NADP+ + Reduced thioredoxin  (cytosol)
   Genes: WP_004655733.1 or WP_016543063.1 or WP_023269996.1 or WP_023270227.1 or trxB [WP_023270628_1] or WP_032865694.1 or (trxA [WP_004655637_1] and trxB [WP_023270628_1]) or (WP_016543063.1 and trxB [WP_023270628_1])

21. Cytochrome oxidase bd (menaquinol-8: 2 protons) (periplasm)
   2 H+ [cytosol] + Menaquinol 8 [cytosol] + 0.5 O2 [cytosol] → H2O [cytosol] + Menaquinone 8 [cytosol] + 2 H+ [periplasm]
   Genes: WP_016539944.1 and NG55_RS01425 [WP_016539945_1]

22. L-Lactate dehydrogenase (menaquinone), EC 1.1.2.3
   L-Lactate + Menaquinone 8 → Menaquinol 8 + Pyruvate  (cytosol)
   Genes: WP_016540545.1 or lldD [WP_023271024_1]

23. Quinol monooxygenase (menaquinol 8)
   Menaquinol 8 + 2 O2 → 2 H+ + Menaquinone 8 + 2 Superoxide anion  (cytosol)
   Genes: WP_023271229.1

24. NADH dehydrogenase (menaquinone-8 & 0 protons)
   H+ + Menaquinone 8 + NADH → Menaquinol 8 + NAD+  (cytosol)
   Genes: NG55_RS12145 [WP_016541262_1] or WP_016541533.1

25. NADH dehydrogenase (menaquinone-8 & 3 protons) (periplasm), EC 1.6.5.3
   4 H+ [cytosol] + Menaquinone 8 [cytosol] + NADH [cytosol] → Menaquinol 8 [cytosol] + NAD+ [cytosol] + 3 H+ [periplasm]
   Genes: NG55_RS13710 [WP_004638049_1] and nuoK [WP_004655436_1] and nuoH [WP_004655440_1] and nuoC [WP_004655448_1] and ndhC [WP_016541635_1] and nuoE [WP_016541636_1] and nuoF [WP_016541637_1] and nuoG [WP_016541638_1] and nuoI [WP_016541639_1] and WP_016541640.1 and nuoM [WP_016541642_1] and nuoN [WP_016541643_1] and WP_023270729.1

26. NADPH Quinone Reductase (Menaquinone-8)
   H+ + Menaquinone 8 + NADPH → Menaquinol 8 + NADP+  (cytosol)
   Genes: WP_016541533.1 or WP_023271230.1

27. Dimethyl sulfoxide reductase (Demethylmenaquinol 8) (periplasm)
   2-Demethylmenaquinol 8 [cytosol] + Dimethyl sulfoxide [periplasm] → 2-Demethylmenaquinone 8 [cytosol] + Dimethyl sulfide [periplasm] + H2O [periplasm]

28. NADH dehydrogenase (demethylmenaquinone-8 & 3 protons) (periplasm), EC 1.6.5.3
   2-Demethylmenaquinone 8 [cytosol] + 4 H+ [cytosol] + NADH [cytosol] → 2-Demethylmenaquinol 8 [cytosol] + NAD+ [cytosol] + 3 H+ [periplasm]
   Genes: NG55_RS13710 [WP_004638049_1] and nuoK [WP_004655436_1] and nuoH [WP_004655440_1] and nuoC [WP_004655448_1] and ndhC [WP_016541635_1] and nuoE [WP_016541636_1] and nuoF [WP_016541637_1] and nuoG [WP_016541638_1] and nuoI [WP_016541639_1] and WP_016541640.1 and nuoM [WP_016541642_1] and nuoN [WP_016541643_1] and WP_023270729.1

29. Trimethylamine N-oxide reductase (demethylmenaquinol 8) (periplasm)
   2-Demethylmenaquinol 8 [cytosol] + H+ [periplasm] + Trimethylamine N-oxide [periplasm] → 2-Demethylmenaquinone 8 [cytosol] + H2O [periplasm] + Trimethylamine [periplasm]

30. NADH dehydrogenase (demethylmenaquinone-8 & 0 protons)
   2-Demethylmenaquinone 8 + H+ + NADH → 2-Demethylmenaquinol 8 + NAD+  (cytosol)
   Genes: NG55_RS12145 [WP_016541262_1]

31. NADPH Quinone Reductase (2-Demethylmenaquinone-8)
   2-Demethylmenaquinone 8 + H+ + NADPH → 2-Demethylmenaquinol 8 + NADP+  (cytosol)
   Genes: WP_023271230.1